One subsystem of EMBL GEMs Acetohalobium arabaticum DSM 5501, a genome-scale metabolic model of Acetohalobium arabaticum DSM 5501: 3 reactions and 9 genes.
The model file names no subsystems; reactions are grouped by the subsystem or pathway that their identifiers have in BiGG, VMH, KEGG or MetaCyc, so a group may be only a fragment of its pathway.

- H2O + Two disacharide linked murein units, tripeptide crosslinked tripeptide (A2pm->A2pm) (middle of chain) → Two linked disacharide tripeptide murein units (uncrosslinked, middle of chain) in the periplasm. Murein L,D-endopeptidase (murein3px3p) (periplasm), encoded by WP_013277009.1 or WP_013278228.1 or WP_013278459.1 or WP_013278460.1 or WP_013278765.1.
- Two linked disacharide tripeptide murein units (uncrosslinked, middle of chain) → 2 N-Acetyl-D-glucosamine(anhydrous)N-Acetylmuramyl-tripeptide in the periplasm. Murein lytic transglycosylase (murein3p3p) (periplasm), encoded by WP_013277340.1 or WP_013278794.1.
- N-Acetyl-D-glucosamine(anhydrous)N-Acetylmuramyl-tripeptide + H2O → L-alanine-D-glutamate-meso-2,6-diaminoheptanedioate + N-Acetyl-D-glucosamine(anhydrous)N-Acetylmuramic acid in the periplasm. N-Acetyl-D-glucosamine(anhydrous)N-Acetylmuramyl-tripeptide amidase (periplasm), encoded by WP_013278152.1 or WP_013278230.1.

Subsystem: Murein Recycling